One subsystem of EMBL GEMs Pseudobacteroides cellulosolvens ATCC 35603 DSM 2933, a genome-scale metabolic model of Pseudobacteroides cellulosolvens ATCC 35603 DSM 2933: 24 reactions and 18 genes.
The model file names no subsystems; reactions are grouped by the subsystem or pathway that their identifiers have in BiGG, VMH, KEGG or MetaCyc, so a group may be only a fragment of its pathway.

1. Acetylornithine deacetylase, EC 3.5.1.16
   N2-Acetyl-L-ornithine + H2O -> Acetate + Ornithine  (cytosol)

2. Ornithine carbamoyltransferase, EC 2.1.3.3
   Carbamoyl phosphate + Ornithine <-> L-Citrulline + H+ + Phosphate  (cytosol)
   Genes: WP_036942744.1

3. Argininosuccinate synthase, EC 6.3.4.5
   L-Aspartate + ATP + L-Citrulline -> AMP + N(omega)-(L-Arginino)succinate + H+ + Diphosphate  (cytosol)
   Genes: WP_036942265.1

4. Argininosuccinate lyase, EC 4.3.2.1
   N(omega)-(L-Arginino)succinate <-> L-Arginine + Fumarate  (cytosol)
   Genes: WP_036938386.1

5. Arginine decarboxylase, EC 4.1.1.19
   L-Arginine + H+ -> Agmatine + CO2  (cytosol)
   Genes: WP_081926774.1

6. Ornithine cyclodeaminase, EC 4.3.1.12
   Ornithine -> Ammonium + L-Proline  (cytosol)
   Genes: WP_036941356.1

7. Ornithine Decarboxylase, EC 4.1.1.17
   H+ + Ornithine -> CO2 + Putrescine  (cytosol)
   Genes: WP_081926774.1

8. Ornithine transaminase, EC 2.6.1.13
   2-Oxoglutarate + Ornithine -> L-Glutamate + L-Glutamate 5-semialdehyde  (cytosol)
   Genes: WP_081926808.1

9. L-glutamate 5-semialdehyde dehydratase (spontaneous)
   L-Glutamate 5-semialdehyde -> 1-Pyrroline-5-carboxylate + H+ + H2O  (cytosol)
   Genes: none (spontaneous)

10. Pyrroline-5-carboxylate reductase, EC 1.5.1.2
   1-Pyrroline-5-carboxylate + 2 H+ + Nicotinamide adenine dinucleotide phosphate - reduced -> Nicotinamide adenine dinucleotide phosphate + L-Proline  (cytosol)
   Genes: WP_036941366.1 or WP_036946169.1

11. Pyrroline-5-carboxylate reductase(nadh), EC 1.5.99.8
   1-Pyrroline-5-carboxylate + 2 H+ + Nicotinamide adenine dinucleotide - reduced -> Nicotinamide adenine dinucleotide + L-Proline  (cytosol)
   Genes: WP_036946169.1

12. N-acetylglutamate synthase, EC 2.3.1.1
   Acetyl-CoA + L-Glutamate -> N-Acetyl-L-glutamate + Coenzyme A + H+  (cytosol)
   Genes: WP_036941799.1

13. Acetylglutamate kinase, EC 2.7.2.8
   N-Acetyl-L-glutamate + ATP -> N-Acetyl-L-glutamyl 5-phosphate + ADP  (cytosol)
   Genes: WP_036942732.1

14. N-acetyl-g-glutamyl-phosphate reductase, EC 1.2.1.38
   N-Acetyl-L-glutamate 5-semialdehyde + Nicotinamide adenine dinucleotide phosphate + Phosphate <-> N-Acetyl-L-glutamyl 5-phosphate + H+ + Nicotinamide adenine dinucleotide phosphate - reduced  (cytosol)
   Genes: WP_036942729.1

15. Acetylornithine transaminase, EC 2.6.1.11
   N2-Acetyl-L-ornithine + 2-Oxoglutarate <-> N-Acetyl-L-glutamate 5-semialdehyde + L-Glutamate  (cytosol)
   Genes: WP_036942735.1 or WP_081926808.1

16. Glutamate 5-kinase, EC 2.7.2.11
   ATP + L-Glutamate -> ADP + L-Glutamate 5-phosphate  (cytosol)
   Genes: WP_036941600.1

17. Glutamate-5-semialdehyde dehydrogenase, EC 1.2.1.41
   L-Glutamate 5-phosphate + H+ + Nicotinamide adenine dinucleotide phosphate - reduced -> L-Glutamate 5-semialdehyde + Nicotinamide adenine dinucleotide phosphate + Phosphate  (cytosol)
   Genes: WP_036942606.1

18. Glutamate 5 semialdehyde dehydrogenase, EC 1.2.1.41
   L-Glutamate 5-phosphate + H+ + Nicotinamide adenine dinucleotide - reduced -> L-Glutamate 5-semialdehyde + Nicotinamide adenine dinucleotide + Phosphate  (cytosol)
   Genes: WP_036942606.1

19. 2-keto-4-methylthiobutyrate transamination, EC 2.6.1.5, 2.6.1.57
   L-Glutamate + 2-keto-4-methylthiobutyrate -> 2-Oxoglutarate + L-Methionine  (cytosol)
   Genes: WP_036945329.1

20. Carbamoyl-phosphate synthase (glutamine-hydrolysing), EC 6.3.5.5
   2 ATP + L-Glutamine + H2O + Bicarbonate -> 2 ADP + Carbamoyl phosphate + L-Glutamate + 2 H+ + Phosphate  (cytosol)
   Genes: WP_036941292.1 and WP_036941295.1

21. 5-methylthioribose kinase, EC 2.7.1.100
   5-Methylthio-D-ribose + ATP -> ADP + H+ + 5-Methylthio-5-deoxy-D-ribose 1-phosphate  (cytosol)

22. 5-methylthioribose-1-phosphate isomerase, EC 5.3.1.23
   5-Methylthio-5-deoxy-D-ribose 1-phosphate <-> 5-Methylthio-5-deoxy-D-ribulose 1-phosphate  (cytosol)
   Genes: WP_036938145.1

23. 5-Methylthio-5-deoxy-D-ribulose 1-phosphate dehydratase, EC 4.2.1.109
   5-Methylthio-5-deoxy-D-ribulose 1-phosphate -> H2O + 2,3-diketo-5-methylthio-1-phosphopentane  (cytosol)

24. 2,3-diketo-5-methylthio-1-phosphopentane degradation reaction
   H2O + O2 + 2,3-diketo-5-methylthio-1-phosphopentane -> Formate + 2 H+ + Phosphate + 2-keto-4-methylthiobutyrate  (cytosol)

Genes: WP_036942732.1, WP_036941799.1, WP_036942735.1, WP_081926808.1, WP_036942729.1, WP_081926774.1, WP_036938386.1, WP_036942265.1, WP_036941292.1, WP_036941295.1, WP_036942606.1, WP_036941600.1, WP_036938145.1, WP_036942744.1, WP_036941356.1, WP_036941366.1, WP_036946169.1, WP_036945329.1

Subsystem: Arginine and proline metabolism